Organism: Oryza meridionalis. Proteins placed by automatic annotation (unreviewed entries).

Sub-pathway: sucrose from D-fructose 6-phosphate and UDP-alpha-D-glucose
Step 1 of 2: sucrose-phosphate synthase (EC 2.4.1.14). Genes: OMERI02G07270 (A0A0E0CGU0), OMERI06G22440 (A0A0E0E493), OMERI08G08560 (A0A0E0EK35), OMERI11G06490 (A0A0E0F3Z7)
  beta-D-fructose 6-phosphate + UDP-alpha-D-glucose = sucrose 6(F)-phosphate + UDP + H(+) [RHEA:22172]
Step 2 of 2: sucrose-phosphate phosphatase (EC 3.1.3.24). Genes: OMERI01G14680 (A0A0E0C237), OMERI02G04240 (A0A0E0CFG5), OMERI05G02970 (A0A0E0DLW6)
  sucrose 6(F)-phosphate + H2O = sucrose + phosphate [RHEA:19289]

Pathway: sucrose biosynthesis (glycan biosynthesis) in Oryza meridionalis.
